# Brucella melitensis B29

Carbohydrate-active enzymes of this genome, by CAZy family (locus or protein name [GenBank protein]).
Taxonomy ID: 29459
Lineage: cellular organisms; Bacteria; Pseudomonadati; Pseudomonadota; Alphaproteobacteria; Hyphomicrobiales; Brucellaceae; Brucella/Ochrobactrum group; Brucella; group; Brucella melitensis
Glycoside Hydrolases (GH) in 20 proteins; GlycosylTransferases (GT) in 31 proteins; Carbohydrate Esterases (CE) in 3 proteins; Carbohydrate-Binding Modules (CBM) in 2 proteins

GH3
  EXD77_00855 (NagZ) [QBE50577.1]
GH23
  EXD77_03675 [QBE51086.1]
  EXD77_07680 [QBE51794.1]
  EXD77_10700 [QBE52319.1]
  EXD77_04035 [QBE51149.1]
GH26
  EXD77_13580 [QBE52946.1]
GH73
  EXD77_08650 [QBE51962.1]
GH102
  EXD77_06770 [QBE51627.1]
GH103
  EXD77_11375 [QBE52550.1]
  EXD77_03700 [QBE51090.1]
  EXD77_05515 [QBE51406.1]
  EXD77_07490 [QBE51760.1]
GH108
  EXD77_00735 [QBE50553.1]
  EXD77_01390 [QBE50670.1]
GH140
  EXD77_13045 [QBE52854.1]
GHnc
  EXD77_11370 [QBE52549.1]
  EXD77_16550 [QBE53451.1]
  EXD77_02525 [QBE50877.1]
GT2
  EXD77_13025 [QBE52851.1]
  EXD77_13005 [QBE52847.1]
  EXD77_11545 [QBE52582.1]
  EXD77_09020 [QBE52027.1]
  EXD77_11685 [QBE52607.1]
  EXD77_01135 [QBE50629.1]
GT4
  EXD77_03985 [QBE51140.1]
  EXD77_12975 [QBE52841.1]
  EXD77_10195 [QBE52475.1]
  EXD77_12970 [QBE52840.1]
  EXD77_10145 [QBE52473.1]
  EXD77_12980 [QBE52842.1]
  EXD77_01380 [QBE50668.1]
  EXD77_00360 (fragment) [QBE50484.1]
GT19
  EXD77_02275 [QBE50828.1]
GT25
  EXD77_04470 [QBE51228.1]
  EXD77_09145 [QBE52050.1]
GT25+GT121
  EXD77_10580 [QBE52481.1]
GT26
  EXD77_11535 [QBE52580.1]
GT28
  EXD77_03615 (MurG) [QBE51076.1]
GT30
  EXD77_12080 [QBE52675.1]
GT32
  EXD77_02095 [QBE50795.1]
GT51
  EXD77_05285 [QBE51366.1]
  EXD77_10420 [QBE52269.1]
  EXD77_07940 [QBE51838.1]
  EXD77_01045 [QBE50612.1]
GT84+GH189+GH94
  EXD77_07910 [QBE51832.1]
GT119
  EXD77_03620 (FtsW) [QBE51077.1]
GTnc
  EXD77_09465 [QBE52105.1]
  EXD77_01375 [QBE50667.1]
CE4
  EXD77_09270 (PuuE) [QBE52071.1]
CE9
  EXD77_15365 (NagA) [QBE53245.1]
CE11
  EXD77_03580 [QBE51069.1]
CBM50
  EXD77_09710 [QBE52148.1]
  EXD77_00905 [QBE50587.1]